# Coenzyme metabolism > chlorophyll metabolism > chlorophyll biosynthesis > Mg-protoporphyrin IX monomethylester cyclase complex

Organism: Fragaria vesca
Source: MapMan bin assignment (PLAZA 5.0)

Coenzyme metabolism > chlorophyll metabolism > chlorophyll biosynthesis > Mg-protoporphyrin IX monomethylester cyclase complex > catalytic component CRD1 (1):
FvH4_1g28960

Coenzyme metabolism > chlorophyll metabolism > chlorophyll biosynthesis > Mg-protoporphyrin IX monomethylester cyclase complex > scaffolding component LCAA (1):
FvH4_3g41200

Identifier: 7.13.1.3
Parent bin: Coenzyme metabolism > chlorophyll metabolism > chlorophyll biosynthesis
Child terms with annotated genes: Coenzyme metabolism > chlorophyll metabolism > chlorophyll biosynthesis > Mg-protoporphyrin IX monomethylester cyclase complex > catalytic component CRD1 (1); Coenzyme metabolism > chlorophyll metabolism > chlorophyll biosynthesis > Mg-protoporphyrin IX monomethylester cyclase complex > scaffolding component LCAA (1)
